Pathway: ABC transporters - Crocosphaera subtropica
KEGG pathway cyt02010
Organism: Crocosphaera subtropica (Prokaryotes > Bacteria > Cyanobacteriota > Crocosphaera)
The steps and any description are KEGG's general ones. This genome's genes are matched to them by orthology.
Class: Environmental Information Processing > Membrane transport

The ATP-binding cassette (ABC) transporters form one of the largest known protein families, and are widespread in bacteria, archaea, and eukaryotes. They couple ATP hydrolysis to active transport of a wide variety of substrates such as ions, sugars, lipids, sterols, peptides, proteins, and drugs. The structure of a prokaryotic ABC transporter usually consists of three components; typically two integral membrane proteins each having six transmembrane segments, two peripheral proteins that bind and hydrolyze ATP, and a periplasmic (or lipoprotein) substrate-binding protein. Many of the genes for the three components form operons as in fact observed in many bacterial and archaeal genomes. On the other hand, in a typical eukaryotic ABC transporter, the membrane spanning protein and the ATP-binding protein are fused, forming a multi-domain protein with the membrane-spanning domain (MSD) and the nucleotide-binding domain (NBD).

Interactions and regulation (reference wiring, genes placed by orthology)
Sulfate/Thiosulfate is linked to the complex of cysA + cysW + cysT (relation type not given).
Orthophosphate is linked to the complex of pstB1-2 group (pstB1-2, pstB1, pstB2, pstB3, pstB4, cce_3984 [pstB]) + pstA1/pstA2 + pstC1/pstC2 + pstS group (pstS, ptsS2, ptsS3, ptsS1, ptsS4, cce_1139 [pstS], cce_3982 [pstS]) (relation type not given).
HCO3- is linked to the complex of cmpD + cmpC + cmpB + cmpA (relation type not given).
Orthophosphoric monoester is linked to the complex of phnC + phnE + phnD/cce_0690 [phnD] (relation type not given).
Lipopolysaccharide is linked to the complex of cce_1233 [wzt]/cce_2091 [wzt]/cce_4549 [wzt] + kpsM/cce_1232 [wzm]/cce_2090 [wzm] (relation type not given).
Fe3+ is linked to the complex of cce_3801 [afuC] + futB + cce_2632 [afuA] (relation type not given).
Molybdate is linked to the complex of cce_0578 [modC] + modA (relation type not given).
L-Amino acid is linked to the complex of cce_0948 [aapP] + cce_4125 [aapM] + cce_2270 [aapQ] + cce_2268 [aapJ] (relation type not given).
Lipopolysaccharide is linked to the complex of cce_2028 [lptB] + cce_1246 [lptG]/cce_2027 [lptG] (relation type not given).
Maltose/Maltodextrin is linked to cce_0276 [msmX]/cce_4082 [msmX] (relation type not given).
Betaine/Choline/L-Proline is linked to cce_0122 [opuC] (relation type not given).
Galactose oligosaccharide/Cyclomaltodextrin/Maltodextrin is linked to cce_0276 [msmX]/cce_4082 [msmX] (relation type not given).
Melibiose/Raffinose/Isomaltotriose is linked to cce_0276 [msmX]/cce_4082 [msmX] (relation type not given).
Mannitol/D-Sorbitol is linked to cce_0276 [msmX]/cce_4082 [msmX] (relation type not given).
Glycine/L-Alanine/L-Glutamine is linked to the complex of cce_4521 [natE] + natA + cce_2946 [natD] + cce_3156 [natC] + natB (relation type not given).
Sucrose/Maltose/alpha,alpha-Trehalose is linked to cce_0276 [msmX]/cce_4082 [msmX] (relation type not given).
alpha,alpha-Trehalose/Maltose is linked to the complex of cce_0943 [thuG] + cce_0942 [thuF] + cce_3153 [thuE] (relation type not given).
Cellobiose is linked to cce_0276 [msmX]/cce_4082 [msmX] (relation type not given).
Chitobiose is linked to the complex of cce_0286 [chiG] + cce_0748 [chiF] + cce_3418 [chiE] (relation type not given).
alpha-1,5-L-Arabinobiose/alpha-1,5-L-Arabinotriose/alpha-1,5-L-Arabinotetraose is linked to cce_0276 [msmX]/cce_4082 [msmX] (relation type not given).
Chitobiose is linked to cce_0276 [msmX]/cce_4082 [msmX] (relation type not given).
Phospholipid is linked to the complex of cce_2668 [mlaF] + cce_4736 [mlaE] + cce_2669 [mlaD] (relation type not given).
Manganese is linked to the complex of mntA + mntB + mntC (relation type not given).
D-Glucose/D-Mannose is linked to cce_0276 [msmX]/cce_4082 [msmX] (relation type not given).
Adenosine/Inosine/Uridine is linked to the complex of cce_3881 [bmpA] + cce_0245 [nupC] + cce_3880 [nupA] + cce_2447 [nupB] (relation type not given).
Zinc cation is linked to the complex of znuA/cce_4861 [znuC] + znuB/cce_4860 [znuB] + znuC/cce_4862 [znuA] (relation type not given).
AI-2/D-Ribose/D-Xylose is linked to cce_2374 [rbsB] (relation type not given).
Cobalt ion is linked to the complex of cbiQ2 + cbiM + cce_4071 [cbiO] + cce_3678 [cbiN] (relation type not given).
Nickel is linked to the complex of cbiQ2 + cbiM + cce_4071 [cbiO] + cce_4827 [cbiK] (relation type not given).
Biotin is linked to cce_4351 [bioY] (relation type not given).
Biotin is linked to the complex of cbiQ3/cbiQ1 + cce_0342 [ecfA1] + cce_4351 [bioY] + cce_0910 [ecfA2] (relation type not given).

Genes
sbpA (cce_3830): sulfate binding protein [K23163]
cysT (cce_3828): sulfate transport system permease protein [K02046]
cysW (cce_3827): sulfate transport system permease protein [K02047]
cysA (cce_3826): sulfate transport system ATP-binding protein [K02045; EC 7.3.2.3]
cmpA (cce_0305): bicarbontate transport system substrate-binding protein [K11950]
cmpB (cce_0304): bicarbontate transport system permease protein [K11951]
cmpC (cce_0303): bicarbontate transport system ATP-binding protein [K11952; EC 7.3.2.-]
cmpD (cce_0302): bicarbontate transport system ATP-binding protein [K11953; EC 7.3.2.-]
modA (cce_0847): molybdenum ABC transporter, periplasmic binding protein [K02020]
cce_0578: putative molybdate ABC transporter, permease protein [K02017, K02018; EC 7.3.2.5]
cce_2632: iron transport protein [K02012]
futB (cce_2054): iron(III) ABC transporter permease protein [K02011]
cce_3801: putative iron(III)-transport ATP-binding protein [K02010; EC 7.2.2.7]
cce_0122: putative quaternary amine uptake ABC transporter (QAT) family, periplasmic substrate-binding protein [K05845, K05846]
cce_0276: ATP-binding protein of sugar ABC transportor [K10112; EC 7.5.2.-]
cce_4082: sugar ABC transporter ATP-binding protein [K10112; EC 7.5.2.-]
cce_3153: ABC transporter for sugars, solute-binding protein [K10236]
cce_0942: probable permease protein of sugar ABC transporter, membrane component [K10237]
cce_0943: probable permease protein of sugar ABC transporter, membrane component [K10238]
cce_3418: probable extracellular solute-binding protein, family 1 [K17244]
cce_0748: permease protein of sugar ABC transporter [K17245]
cce_0286: permease protein of sugar ABC transporter [K17246]
cce_2669: unknown [K02067]
cce_4736: DUF140-containing protein [K02066]
cce_2668: ATP-binding protein of ABC transporter [K02065]
cce_3881: putative basic membrane lipoprotein [K07335]
cce_2447: permease protein of sugar ABC transporter [K23535]
cce_0245: putative inner-membrane translocator [K23536]
cce_3880: sugar ABC transporter ATP binding protein [K23537]
cce_2374: putative ribose ABC transporter [K10439]
pstS (cce_0886): phosphate ABC transporter, periplasmic phosphate-binding protein [K02040]
ptsS2 (cce_0887): phosphate binding protein [K02040]
cce_1139: putative phosphate transporter, phosphate binding protein [K02040]
ptsS3 (cce_1163): phosphate binding protein [K02040]
ptsS1 (cce_1859): phosphate binding protein [K02040]
cce_3982: putative periplasmic phosphate-binding protein of phosphate ABC transporter [K02040]
ptsS4 (cce_5197): phosphate binding protein [K02040]
pstC1 (cce_0885): phosphate ABC transporter, permease protein [K02037]
pstC2 (cce_1164): phosphate ABC transporter, permease protein [K02037]
pstA1 (cce_0884): phosphate ABC transporter, permease protein [K02038]
pstA2 (cce_1165): phosphate ABC transporter, permease protein [K02038]
pstB1-2 (cce_0882): phosphate ABC transporter, ATP-binding protein [K02036; EC 7.3.2.1]
pstB1 (cce_0883): phosphate ABC transporter, ATP-binding protein [K02036; EC 7.3.2.1]
pstB2 (cce_1166): phosphate ABC transporter, ATP-binding protein [K02036; EC 7.3.2.1]
cce_3984: ABC phosphate transport system ATP-binding protein [K02036; EC 7.3.2.1]
pstB3 (cce_5189): phosphate ABC transporter, ATP-binding protein [K02036; EC 7.3.2.1]
pstB4 (cce_5190): phosphate ABC transporter, ATP-binding protein [K02036; EC 7.3.2.1]
cce_0690: probable phosphonate ABC transporter, phosphate-binding protein [K02044]
phnD (cce_2558): phosphonate ABC transporter, phosphate-binding protein [K02044]
phnE (cce_2559): phosphonate ABC transporter, permease protein [K02042]
phnC (cce_2557): phosphonate ABC transporter, ATP-binding protein [K02041; EC 7.3.2.2]
cce_2268: extracellular solute-binding protein, family 3 [K09969]
cce_2270: amino acid ABC transporter permease protein, His/Glu/Gln/Arg/opine [K09970]
cce_4125: amino acid ABC transporter permease protein, His/Glu/Gln/Arg/opine [K09971]
cce_0948: ATP-binding protein of amino acid ABC transporter [K09972; EC 7.4.2.1]
natB (cce_0399): probable ABC transporter periplasmic branched chain amino acid binding protein [K11954]
cce_3156: putative branched-chain amino acid ABC transporter permease protein [K11955]
cce_2946: branched-chain amino acid ABC transporter permease protein [K11956]
natA (cce_3417): ATP-binding protein of ABC transporter [K11957]
cce_4521: ATP-binding protein of branched-chain amino acid ABC transporter [K11958]
mntC (cce_1242): Mn2+ ABC transporter, periplasmic binding protein [K11601]
mntB (cce_1240): Mn2+ ABC transporter, permease protein [K11602]
mntA (cce_1241): Mn2+ ABC transporter, ATP-binding protein [K11603; EC 7.2.2.5]
znuC (cce_2961): zinc ABC transporter, periplasmic binding protein [K09815]
cce_4862: putative periplasmic solute binding protein for ABC transport system [K09815]
znuB (cce_2963): zinc ABC transporter, permease protein [K09816]
cce_4860: ABC transporter permease protein [K09816]
znuA (cce_2962): zinc ABC transporter, ATP-binding protein [K09817; EC 7.2.2.20]
cce_4861: ATP-binding protein of ABC transporter [K09817; EC 7.2.2.20]
cce_3678: unknown [K02009]
cbiM (cce_3677): cobalamin (vitamin B12) biosynthesis [K02007]
cbiQ2 (cce_3679): putative cobalt ABC transporter permease protein [K02008]
cce_4071: probable cobalt ABC transporter ATP binding protein [K02006]
cce_4827: hypothetical protein [K10094]
cce_4351: putative BioY protein [K03523]
cbiQ3 (cce_1531): putative cobalt ABC transporter permease protein [K16785]
cbiQ1 (cce_4415): putative cobalt ABC transporter permease protein [K16785]
cce_0342: ATP-binding protein of ABC transporter [K16786; EC 7.-.-.-]
cce_0910: ATP-binding protein of ABC transporter [K16787; EC 7.-.-.-]
cce_1232: putative ABC transporter permease protein, ABC-2 [K09690]
kpsM (cce_1759): putative polysialic acid transport protein [K09690]
cce_2090: putative ABC transporter permease protein [K09690]
cce_1233: ABC transporter ATP binding subunit [K09691; EC 7.5.2.14]
cce_2091: putative ABC transporter, ATP binding protein [K09691; EC 7.5.2.14]
cce_4549: ATP-binding protein of ABC transporter [K09691; EC 7.5.2.14]
cce_1246: putative permease YjgP/YjgQ [K11720]
cce_2027: putative permease YjgP/YjgQ [K11720]
cce_2028: ATP-binding protein of ABC transporter [K06861; EC 7.5.2.5]
cce_3177: ATP-binding protein of ABC transporter [K18889]
cce_0497: ATP-binding protein of ABC transporter [K18890]
hlyB1 (cce_2193): toxin secretion ABC transporter ATP-binding protein [K11004]
cce_2355: toxin secretion ABC transporter ATP-binding protein, HlyB family [K11004]
hetC (cce_2670): ABC transporter ATP-binding protein [K11004]
cce_2934: ATP-binding protein of ABC transporter [K02471]
cce_3065: ATP-binding protein of ABC transporter [K02471]
cce_3068: ATP-binding protein of ABC transporter [K02471]

Compounds on the reference map, across all species
Orthophosphate; L-Glutamate; D-Glucose; Heme; Manganese; Glycine; Zinc cation; L-Alanine; L-Lysine; L-Aspartate; Glutathione; Sulfate; L-Arginine; L-Glutamine; L-Serine; Copper; L-Ornithine; L-Phenylalanine; Urea; Nitrite; Sucrose; sn-Glycerol 3-phosphate; D-Fructose; Oligopeptide; Dipeptide; Choline; Glycerol; Biotin; D-Ribose; L-Leucine; Putrescine; L-Histidine; myo-Inositol; N-Acetyl-D-glucosamine; L-Proline; L-Amino acid; D-Mannose; Cobalt ion; D-Xylose; L-Valine; Cellobiose; L-Threonine; Maltose; Adenosine; Lactose; Nitrate; Taurine; Riboflavin; L-Arabinose; HCO3-; Nickel; Inosine; Uridine; Spermidine; Thiosulfate; Deoxyguanosine; D-Galacturonate; Lipopolysaccharide; Thiamine; Xylitol; Guanosine; Mannitol; L-Isoleucine; 5-Aminolevulinate; Pectate; Cytidine; Carnitine; L-Cystine; Raffinose; Erythritol; Deoxyuridine; Deoxyadenosine; Betaine; D-Sorbitol; D-Methionine; Phospholipid; Deoxycytidine; Choline sulfate; Cyclomaltodextrin; alpha,alpha-Trehalose; Orthophosphoric monoester; Hydroxyproline; Inositol 1-phosphate; 4-Trimethylammoniobutanoate; 4-Amino-5-hydroxymethyl-2-methylpyrimidine; Sodium cation; Cyanate; D-Allose; Phthalate; Xylobiose; Bacitracin; Chitobiose; Nopaline; D-Rhamnose; Xanthosine; Lipoprotein; Maltotriose; Maltodextrin; Oleandomycin; Isomaltotriose; Digalacturonate; 2-Aminoethylphosphonate; Galactose oligosaccharide; Methyl beta-D-galactoside; (E)-4-(Trimethylammonio)but-2-enoate; Octopine; Ciprofloxacin; Melibiose; Deoxyinosine; Vitamin B12; Fe(III)hydroxamate; Fe(III)dicitrate; Fe-enterobactin; Molybdate; Norfloxacin; Capsular polysaccharide; Lipo-oligosaccharide; Teichoic acid; Hemine; Sparfloxacin; Moxifloxacin; Polymyxin B; Colistin sulfate; Fe2+; Fe3+; Alkanesulfonate; Coelichelin; AI-2; Mannopine; Nickel(2+); N-Formyl-4-amino-5-aminomethyl-2-methylpyrimidine; alpha-1,5-L-Arabinobiose; alpha-1,5-L-Arabinotriose; alpha-1,5-L-Arabinotetraose; Aldotetraouronic acid; Tungstate; D-Galactofuranose; S-Methyl-L-cysteine; Maltotetraose
